1-deoxy-D-xylulose 5-phosphate biosynthesis in Phragmitibacter flavus

Class: Metabolic intermediate biosynthesis. Proteins placed by automatic annotation (unreviewed entries).

Sub-pathway: 1-deoxy-D-xylulose 5-phosphate from D-glyceraldehyde 3-phosphate and pyruvate
Step 1 of 1: 1-deoxy-D-xylulose-5-phosphate synthase (EC 2.2.1.7). Genes: dxs (FEM03_12170, A0A5R8KDV2)
  D-glyceraldehyde 3-phosphate + pyruvate + H(+) = 1-deoxy-D-xylulose 5-phosphate + CO2 [RHEA:12605]
